# Protein modification > phosphorylation > protein aspartate phosphatase superfamily

Organism: Aquilegia oxysepala
Source: MapMan bin assignment (PLAZA 5.0)

Protein modification > phosphorylation > protein aspartate phosphatase superfamily > FCP phosphatase families (18):
Aqoxy7G02852, Aqoxy1G01935, Aqoxy3G03673, Aqoxy1G01869, Aqoxy6G00135, Aqoxy1G02556, Aqoxy1G01845, Aqoxy7G03438, Aqoxy4G02549, Aqoxy5G03182, Aqoxy2G00880, Aqoxy5G03382, Aqoxy2G02497, Aqoxy3G01872, Aqoxy2G02665, Aqoxy4G01071, Aqoxy4G02609, Aqoxy4G02253

Protein modification > phosphorylation > protein aspartate phosphatase superfamily > phosphatase (EYA) (1):
Aqoxy3G02427

Identifier: 18.4.26
Parent bin: Protein modification > phosphorylation
Child terms with annotated genes: Protein modification > phosphorylation > protein aspartate phosphatase superfamily > FCP phosphatase families (18); Protein modification > phosphorylation > protein aspartate phosphatase superfamily > phosphatase (EYA) (1)
